UDP-N-acetyl-alpha-D-glucosamine biosynthesis in Planotetraspora silvatica

Class: Nucleotide-sugar biosynthesis. Proteins placed by automatic annotation (unreviewed entries).

Sub-pathway: UDP-N-acetyl-alpha-D-glucosamine from N-acetyl-alpha-D-glucosamine 1-phosphate
Step 1 of 1: UDP-N-acetylglucosamine diphosphorylase (EC 2.7.7.23); glucosamine-1-phosphate N-acetyltransferase (EC 2.3.1.157). Genes: glmU (Psi02_16210, A0A8J3UHT1)
  N-acetyl-alpha-D-glucosamine 1-phosphate + UTP + H(+) = UDP-N-acetyl-alpha-D-glucosamine + diphosphate [RHEA:13509]
  alpha-D-glucosamine 1-phosphate + acetyl-CoA = N-acetyl-alpha-D-glucosamine 1-phosphate + CoA + H(+) [RHEA:13725]
